# Benzoate Catabolism Pathway (benABCD Operon Activation) (SMP0540405)

Organism: Escherichia coli
Category: Metabolite Pathway / Metabolic
Propagated by homology from SMP0290488

## Description
The benzoate catabolism pathway is a key metabolic pathway that allows bacteria to utilize benzoate as a carbon source and involves the conversion of benzoate into intermediates that can enter the citric acid cycle. The benABCD operon responsible contains 4 genes benA, benB, benC, benD. The operon is activated by the benM gene which encodes for a transcriptional regulator and is outside of this operon. This operon is activated in the presence of benzoate, which binds to the transcriptional regulator, enhancing its ability to bind the promoter and facilitate RNA polymerase recruitment, thus initiating transcription. benA encodes benzoate 1,2-dioxygenase alpha subunit, which is part of the enzyme complex that catalyzes the initial dioxygenation of benzoate to form catechol which enters the catechil ortho-cleavage pathway and eventually feeds the TCA cycle. benB encodes benzoate 1,2-dioxygenase beta subunit, which works in conjunction with BenA to catalyze the same reaction. benC encodes a reductase that reduces NAD to NADH which is required in the BenAB complex for the dioxygenation reaction to form dihydrodiol. benD encodes cis-1,2-dihydroxycyclohexa-3,5-diene-1-carboxylate dehydrogenase, which converts the intermediate product (dihydrodiol) into catechol. Additionally, the operon is influenced by benK and benP which are also outside of the operon and encode for membrane transporters involved in the uptake of benzoate into the cell.

## Proteins
RpoA

## Genes in the diagram
rpoA, rpoZ, B6R31_000423, C1Q91_004613, hcaE, GP954_26170, nqrF, ucpA, NCTC9045_01562, benA, benB, benC, benD

## Compounds and other labels in the diagram
Benzoic acid; Carbon dioxide; Carboxylate; Catechol; cis,cis-Muconic acid; Hydrogen Ion; NAD; NADH; Oxidized ferredoxin; Oxygen; Promoter; Reduced ferredoxin